Organism: Bacillus manliponensis. Proteins placed by automatic annotation (unreviewed entries).

Member: coproporphyrinogen III oxidase (coproporphyrin-forming) (EC 1.3.3.15). Genes: BAMA_16935 (A0A073K0V0)
  coproporphyrinogen III + 3 O2 = coproporphyrin III + 3 H2O2 [RHEA:43436]
Member: coproporphyrin ferrochelatase (EC 4.99.1.9). Genes: cpfC (BAMA_16930, A0A073JYL8)
  Fe-coproporphyrin III + 2 H(+) = coproporphyrin III + Fe(2+) [RHEA:49572]

Pathway: protoheme biosynthesis (porphyrin-containing compound metabolism) in Bacillus manliponensis.
